Upstream protein: Eif2s1
Organism: Rattus norvegicus (translated from human by orthology)
Modification: phosphorylation
Evidence: text mining, prediction, high-throughput screens or automatic expansion of pathway diagrams; not curated as such by hand; the effect may be indirect
Protein name: Eukaryotic translation initiation factor 2 subunit 1

Proteins and sites reported downstream:
Eif2s1: Ser52 [REACH, Sparser; PMID 18840095, 19653858, 21093533, 22917505, 23687372, 25579745, 25816071, 28315520, 29035972, 29383104, 30070006, 30448406, 30699057, 31896577, 32537501, 33525628, 34759908]
Irs1: Ser307 [REACH; PMID 19501568]